Phosphatidylethanolamine biosynthesis in Schistocephalus solidus

Class: Phospholipid metabolism. Proteins placed by automatic annotation (unreviewed entries).

Other members. Genes: SSLN_LOCUS7201 (A0A183SSK3), SSLN_LOCUS6435 (A0A3P7C5M4)
